Peptidoglycan biosynthesis in Gossypium armourianum

Class: Cell wall biogenesis. Proteins placed by automatic annotation (unreviewed entries).

Member: UDP-N-acetylmuramate dehydrogenase (EC 1.3.1.98). Genes: Goarm_018958 (A0A7J9IKK8)
  UDP-N-acetyl-alpha-D-muramate + NADP(+) = UDP-N-acetyl-3-O-(1-carboxyvinyl)-alpha-D-glucosamine + NADPH + H(+) [RHEA:12248]
Other members. Genes: Goarm_019552 (A0A7J9IKZ2)
